Fatty acid beta-oxidation in Paenirhodobacter ferrireducens

Class: Lipid metabolism. Proteins placed by automatic annotation (unreviewed entries).

Member: 3-hydroxyacyl-CoA dehydrogenase (EC 1.1.1.35). Genes: EOW65_08350 (A0A443LLF0), EOW65_07600 (A0A443LMC3), EOW65_05210 (A0A443LP86)
  a (3S)-3-hydroxyacyl-CoA + NAD(+) = a 3-oxoacyl-CoA + NADH + H(+) [RHEA:22432]
Other members. Genes: EOW65_07980 (A0A443LL05)
